RAB geranylgeranylation

Organism: Dictyostelium discoideum
Source: Reactome R-DDI-8873719

Inferred computationally, by protein orthology, from the curated human pathway; names of forms and residue numbers follow that pathway's proteins.

Part of: Post-translational protein modification

PMID: 19603039, 8164745, 7957092, 8662963, 8631982, 20512138, 25341920, 14574414, 1944536, 7991565, 22694141, 22251903, 25402849, 8349690, 16855591, 23898197, 18532927, 22065758, 20937701

Steps, following the curated links (steps without a link are placed after those that make their inputs):

Step 1: FarC-PTP4A2 binds RABGGTB
Reaction: rabggtb + Homologues of FarC-PTP4A2 => FarC-PTP4A2:RABGGTB
Takes place in: cytosol
Where:
  Homologues of FarC-PTP4A2 = any of FarC-PTP4A2 (DDB_G0292024), FarC-PTP4A2 (DDB_G0272662)
  FarC-PTP4A2 (DDB_G0292024): with S-farnesyl-L-cysteine at 164
  FarC-PTP4A2 (DDB_G0272662): with S-farnesyl-L-cysteine at 164
  FarC-PTP4A2:RABGGTB = complex of rabggtb, Homologues of FarC-PTP4A2
PMID: 22694141, 11447212

Step 2: RABGGTA and RABGGTB bind
Reaction: rabggtb + rabggta => RABGGTA:RABGGTB
Takes place in: cytosol
Inhibitors (-): FarC-PTP4A2:RABGGTB
Where:
  RABGGTA:RABGGTB = complex of rabggtb, rabggta
PMID: 22694141, 19603039, 11447212, 16401880, 26969162, 18532927, 25341920
Leads to: step 3

Step 3: RGGT binds the RAB-binding subunit
Reaction: RABGGTA:RABGGTB + CHMs + geranylgeranyl diphosphate => RABGGTA:RABGGTB:CHMs:GGPP
Takes place in: cytosol
Where:
  CHMs = any of CHM (DDB_G0280143), CHML (DDB_G0280143)
  geranylgeranyl diphosphate = 2-trans,6-trans,10-trans-geranylgeranyl diphosphate
  RABGGTA:RABGGTB:CHMs:GGPP = complex of RABGGTA:RABGGTB, CHMs, geranylgeranyl diphosphate
PMID: 22694141, 16401880, 11141079, 8513495, 18532927, 11675392
Leads to: step 4

Step 4: RGGT:CHM binds RABs
Reaction: RABs:GDP + RABGGTA:RABGGTB:CHMs:GGPP => RGGT:CHMs:RABs:GDP
Takes place in: cytosol
Where:
  RABs:GDP = complex of RABs, GDP
  RABs = any of Homologues of RAB1A, RAB1B, RAB2A, Homologues of RAB3A, Homologues of RAB5A, RAB8A, RAB11A, RAB11B (rab11A), Homologues of RAB13, Homologues of RAB38, Homologues of RAB2B, Homologues of RAB3B, Homologues of RAB3C, Homologues of RAB3D, RAB4A, RAB4B, Homologues of RAB5B, RAB5C (rab5A), RAB6A, RAB6B, RAB7A(2-207), Homologues of RAB7B, Homologues of RAB8B, Homologues of RAB9A, Homologues of RAB9B, Homologues of RAB12, RAB14, Homologues of RAB17, RAB18, Homologues of RAB19, Homologues of RAB20, RAB21, RAB22A (rabJ), RAB24, RAB25 (rab11A), RAB26 (Rab1C), RAB27A (DDB_G0294577), RAB27B (DDB_G0294577), Homologues of RAB29, Homologues of RAB31, RAB32 (rab32A), RAB33A (Rab1C), RAB33B (Rab1C), Homologues of RAB34, RAB35 (rabG2), Homologues of RAB36, RAB37 (Rab1C), RAB39A (DDB_G0294583), RAB39B (DDB_G0294583), Homologues of RAB40A, Homologues of RAB40B, Homologues of RAB40C, RAB41 (rab6), Homologues of RAB43, RAB44 (DDB_G0294577)
  Homologues of RAB1A = any of RAB1A, RAB1A (rab1B), RAB1A (rabA), RAB1A (rabC), rsmM(2-205), RAB1A (rabU), RAB1A (rab1D), RAB1A (rabS), RAB1A (rabY), rab1E(2-205), RAB1A (rabF1-1), rabW(2-205)
  Homologues of RAB3A = any of RAB3A (rab8A), RAB3A (rab8B), RAB3A (rabZ), RAB3A (rabX)
  Homologues of RAB5A = any of RAB5A (DDB_G0276007), RAB5A (rab5B), RAB5A
  Homologues of RAB13 = any of RAB13 (rab8A), RAB13 (rab8B), RAB13 (rabZ), RAB13 (rabX)
  Homologues of RAB38 = any of RAB38 (rab32A), RAB38 (rab32C)
  Homologues of RAB2B = any of RAB2B (rab2A), RAB2B, RAB2B (rabQ)
  Homologues of RAB3B = any of RAB3B (rab8A), RAB3B (rab8B), RAB3B (rabZ), RAB3B (rabX)
  Homologues of RAB3C = any of RAB3C (rab8A), RAB3C (rab8B), RAB3C (rabZ), RAB3C (rabX)
  Homologues of RAB3D = any of RAB3D (rab8A), RAB3D (rab8B), RAB3D (rabZ), RAB3D (rabX)
  Homologues of RAB5B = any of RAB5B (DDB_G0276007)(2-215), RAB5B(2-215), RAB5B (rab5A)(2-215)
  Homologues of RAB7B = any of RAB7B (rab7A), RAB7B (rabK2), RAB7B (DDB_G0294571), RAB7B (rabK3), RAB7B (rabN2), RAB7B (rabK1), RAB7B (rabN1), RAB7B (rabL), RAB7B (rabM), RAB7B, RAB7B (DDB_G0276227)
  Homologues of RAB8B = any of RAB8A, RAB8B, RAB8B (rabZ), RAB8B (rabX)
  Homologues of RAB9A = any of RAB9A (rab7A), RAB9A (rabK2), RAB9A (DDB_G0294571), RAB9A (rabK3), RAB9A (rabN2), RAB9A (rabK1), RAB9A (rabN1), RAB9A (rabL), RAB9A (rabM), RAB9A (rab7B), RAB9A (DDB_G0276227)
  Homologues of RAB9B = any of RAB9B (rab7A), RAB9B (rabK2), RAB9B (DDB_G0294571), RAB9B (rabK3), RAB9B (rabN2), RAB9B (rabK1), RAB9B (rabN1), RAB9B (rabL), RAB9B (rabM), RAB9B (rab7B), RAB9B (DDB_G0276227)
  Homologues of RAB12 = any of RAB12 (rab8A), RAB12 (rab8B), RAB12 (rabZ), RAB12 (rabX)
  Homologues of RAB17 = any of RAB17 (DDB_G0276007), RAB17 (rab5B), RAB17 (rab5A)
  Homologues of RAB19 = any of RAB19 (rab1A), RAB19 (rab1B), RAB19 (rabA), RAB19 (rabC), rsmM(1-217), RAB19 (rabU), RAB19 (rab1D), RAB19 (rabS), RAB19 (rabY), rab1E(1-217), RAB19 (rabF1-1), rabW(1-217)
  Homologues of RAB20 = any of RAB20 (DDB_G0276007), RAB20 (rab5B), RAB20 (rab5A)
  Homologues of RAB29 = any of RAB29 (rab32A), RAB29 (rab32C)
  Homologues of RAB31 = any of RAB31 (rabP), RAB22A (rabJ)
  Homologues of RAB34 = any of RAB34 (DDB_G0294569), RAB34 (rabG1), RAB34 (rabG2), RAB34 (rabO), RAB34 (rabT2), RAB34 (rabT1), RAB34 (rabH), RAB34 (rabR), RAB34 (DDB_G0274301)
  Homologues of RAB36 = any of RAB36 (DDB_G0294569), RAB36 (rabG1), RAB36 (rabG2), RAB36 (rabO), RAB36 (rabT2), RAB36 (rabT1), RAB36 (rabH), RAB36 (rabR), RAB36 (DDB_G0274301)
  Homologues of RAB40A = any of RAB40A (rab8A), RAB40A (rab8B), RAB40A (rabZ), RAB40A (rabX)
  Homologues of RAB40B = any of RAB40B (rab8A), RAB40B (rab8B), RAB40B (rabZ), RAB40B (rabX)
  Homologues of RAB40C = any of RAB40C (rab8A), RAB40C (rab8B), RAB40C (rabZ), RAB40C (rabX)
  Homologues of RAB43 = any of RAB43 (rab1A), RAB43 (rab1B), RAB43 (rabA), RAB43 (rabC), rsmM(1-212), RAB43 (rabU), RAB43 (rab1D), RAB43 (rabS), RAB43 (rabY), rab1E(1-212), RAB43 (rabF1-1), rabW(1-212)
  RGGT:CHMs:RABs:GDP = complex of RABs:GDP, RABGGTA:RABGGTB:CHMs:GGPP
PMID: 7957092, 8662963, 11141079, 8513495, 8631982, 18532927, 11675392
Leads to: step 5

Step 5: RGGT geranylgeranylates RAB proteins
Reaction: RGGT:CHMs:RABs:GDP + geranylgeranyl diphosphate => RGGTA:RGGTB:GGPP + PPi + CHMs:GGC-RABs:GDP
Takes place in: cytosol
Enzyme or catalyst: RGGT:CHMs:RABs:GDP, (2E,6E)-farnesyl diphosphate synthase activity (active unit: RABGGTA:RABGGTB) (EC 2.5.1.10)
Where:
  RGGTA:RGGTB:GGPP = complex of rabggtb, geranylgeranyl diphosphate, rabggta
  CHMs:GGC-RABs:GDP = complex of CHMs, GGC-RABs:GDP
  GGC-RABs:GDP = complex of GGC-RABs, GDP
  GGC-RABs = any of Homologues of GGC-RAB1A, GGC-RAB1B (rab1B), GGC-RAB2A (rab2A), Homologues of GGC-RAB3A, Homologues of GGC-RAB5A, GGC-RAB8A (rab8A), GGC-RAB11A (rab11A), GGC-RAB11B (rab11A), Homologues of GGC-RAB13, Homologues of GGC-RAB38, Homologues of GGC-RAB2B, Homologues of GGC-RAB3B, Homologues of GGC-RAB3C, Homologues of GGC-RAB3D, GGC-RAB4A (rab4), GGC-RAB4B (rab4), Homologues of GGC-RAB5B, GGC-RAB5C (rab5A), GGC-RAB6A (rab6), GGC-RAB6B (rab6), GGC-RAB7A (rab7A), Homologues of GGC-RAB7B, Homologues of GGC-RAB8B, Homologues of GGC-RAB9A, Homologues of GGC-RAB9B, Homologues of GGC-RAB12, GGC-RAB14 (rab14), Homologues of GGC-RAB17, GGC-RAB18 (rab18), Homologues of GGC-RAB19, Homologues of GGC-RAB20, GGC-RAB21 (rab21), GGC-RAB22A (rabJ), GGC-RAB24 (rab24), GGC-RAB25 (rab11A), GGC-RAB26 (Rab1C), GGC-RAB27A (DDB_G0294577), GGC-RAB27B (DDB_G0294577), Homologues of GGC-RAB29, Homologues of GGC-RAB31, GGC-RAB32 (rab32A), GGC-RAB33A (Rab1C), GGC-RAB33B (Rab1C), Homologues of GGC-RAB34, GGC-RAB35 (rabG2), Homologues of GGC-RAB36, GGC-RAB37 (Rab1C), GGC-RAB39A (DDB_G0294583), GGC-RAB39B (DDB_G0294583), Homologues of GGC-RAB40A, Homologues of GGC-RAB40B, Homologues of GGC-RAB40C, GGC-RAB41 (rab6), Homologues of GGC-RAB43, GGC-RAB44 (DDB_G0294577)
  Homologues of GGC-RAB1A = any of GGC-RAB1A (rab1A), GGC-RAB1A (rab1B), GGC-RAB1A (rabA), GGC-RAB1A (rabC), GGC-RAB1A (rsmM), GGC-RAB1A (rabU), GGC-RAB1A (rab1D), GGC-RAB1A (rabS), GGC-RAB1A (rabY), GGC-RAB1A (rab1E), GGC-RAB1A (rabF1-1), GGC-RAB1A (rabW)
  GGC-RAB1A (rab1A): with S-geranylgeranyl-L-cysteine at 204, S-geranylgeranyl-L-cysteine at 205
  GGC-RAB1A (rab1B): with S-geranylgeranyl-L-cysteine at 204, S-geranylgeranyl-L-cysteine at 205
  GGC-RAB1A (rabA): with S-geranylgeranyl-L-cysteine at 204, S-geranylgeranyl-L-cysteine at 205
  GGC-RAB1A (rabC): with S-geranylgeranyl-L-cysteine at 204, S-geranylgeranyl-L-cysteine at 205
  GGC-RAB1A (rsmM): with S-geranylgeranyl-L-cysteine at 204, S-geranylgeranyl-L-cysteine at 205
  GGC-RAB1A (rabU): with S-geranylgeranyl-L-cysteine at 204, S-geranylgeranyl-L-cysteine at 205
  GGC-RAB1A (rab1D): with S-geranylgeranyl-L-cysteine at 204, S-geranylgeranyl-L-cysteine at 205
  GGC-RAB1A (rabS): with S-geranylgeranyl-L-cysteine at 204, S-geranylgeranyl-L-cysteine at 205
  GGC-RAB1A (rabY): with S-geranylgeranyl-L-cysteine at 204, S-geranylgeranyl-L-cysteine at 205
  GGC-RAB1A (rab1E): with S-geranylgeranyl-L-cysteine at 204, S-geranylgeranyl-L-cysteine at 205
  GGC-RAB1A (rabF1-1): with S-geranylgeranyl-L-cysteine at 204, S-geranylgeranyl-L-cysteine at 205
  GGC-RAB1A (rabW): with S-geranylgeranyl-L-cysteine at 204, S-geranylgeranyl-L-cysteine at 205
  GGC-RAB1B (rab1B): with S-geranylgeranyl-L-cysteine at 200, S-geranylgeranyl-L-cysteine at 201
  GGC-RAB2A (rab2A): with S-geranylgeranyl-L-cysteine at 211, S-geranylgeranyl-L-cysteine at 212
  Homologues of GGC-RAB3A = any of GGC-RAB3A (rab8A), GGC-RAB3A (rab8B), GGC-RAB3A (rabZ), GGC-RAB3A (rabX)
  GGC-RAB3A (rab8A): with S-geranylgeranyl-L-cysteine at 218, S-geranylgeranyl-L-cysteine at 220
  GGC-RAB3A (rab8B): with S-geranylgeranyl-L-cysteine at 218, S-geranylgeranyl-L-cysteine at 220
  GGC-RAB3A (rabZ): with S-geranylgeranyl-L-cysteine at 218, S-geranylgeranyl-L-cysteine at 220
  GGC-RAB3A (rabX): with S-geranylgeranyl-L-cysteine at 218, S-geranylgeranyl-L-cysteine at 220
  Homologues of GGC-RAB5A = any of GGC-RAB5A (DDB_G0276007), GGC-RAB5A (rab5B), GGC-RAB5A (rab5A)
  GGC-RAB5A (DDB_G0276007): with S-geranylgeranyl-L-cysteine at 212, S-geranylgeranyl-L-cysteine at 213
  GGC-RAB5A (rab5B): with S-geranylgeranyl-L-cysteine at 212, S-geranylgeranyl-L-cysteine at 213
  GGC-RAB5A (rab5A): with S-geranylgeranyl-L-cysteine at 212, S-geranylgeranyl-L-cysteine at 213
  GGC-RAB8A (rab8A): with S-geranylgeranyl-L-cysteine at 204
  GGC-RAB11A (rab11A): with S-geranylgeranyl-L-cysteine at 212, S-geranylgeranyl-L-cysteine at 213
  GGC-RAB11B (rab11A): with S-geranylgeranyl-L-cysteine at 214, S-geranylgeranyl-L-cysteine at 215
  Homologues of GGC-RAB13 = any of GGC-RAB13 (rab8A), GGC-RAB13 (rab8B), GGC-RAB13 (rabZ), GGC-RAB13 (rabX)
  GGC-RAB13 (rab8A): with S-geranylgeranyl-L-cysteine at 200
  GGC-RAB13 (rab8B): with S-geranylgeranyl-L-cysteine at 200
  GGC-RAB13 (rabZ): with S-geranylgeranyl-L-cysteine at 200
  GGC-RAB13 (rabX): with S-geranylgeranyl-L-cysteine at 200
  Homologues of GGC-RAB38 = any of GGC-RAB38 (rab32A), GGC-RAB38 (rab32C)
  GGC-RAB38 (rab32A): with S-geranylgeranyl-L-cysteine at 208
  GGC-RAB38 (rab32C): with S-geranylgeranyl-L-cysteine at 208
  Homologues of GGC-RAB2B = any of GGC-RAB2B (rab2A), GGC-RAB2B (rab2B), GGC-RAB2B (rabQ)
  GGC-RAB2B (rab2A): with S-geranylgeranyl-L-cysteine at 215, S-geranylgeranyl-L-cysteine at 216
  GGC-RAB2B (rab2B): with S-geranylgeranyl-L-cysteine at 215, S-geranylgeranyl-L-cysteine at 216
  GGC-RAB2B (rabQ): with S-geranylgeranyl-L-cysteine at 215, S-geranylgeranyl-L-cysteine at 216
  Homologues of GGC-RAB3B = any of GGC-RAB3B (rab8A), GGC-RAB3B (rab8B), GGC-RAB3B (rabZ), GGC-RAB3B (rabX)
  GGC-RAB3B (rab8A): with S-geranylgeranyl-L-cysteine at 217, S-geranylgeranyl-L-cysteine at 219
  GGC-RAB3B (rab8B): with S-geranylgeranyl-L-cysteine at 217, S-geranylgeranyl-L-cysteine at 219
  GGC-RAB3B (rabZ): with S-geranylgeranyl-L-cysteine at 217, S-geranylgeranyl-L-cysteine at 219
  GGC-RAB3B (rabX): with S-geranylgeranyl-L-cysteine at 217, S-geranylgeranyl-L-cysteine at 219
  Homologues of GGC-RAB3C = any of GGC-RAB3C (rab8A), GGC-RAB3C (rab8B), GGC-RAB3C (rabZ), GGC-RAB3C (rabX)
  GGC-RAB3C (rab8A): with S-geranylgeranyl-L-cysteine at 225, S-geranylgeranyl-L-cysteine at 227
  GGC-RAB3C (rab8B): with S-geranylgeranyl-L-cysteine at 225, S-geranylgeranyl-L-cysteine at 227
  GGC-RAB3C (rabZ): with S-geranylgeranyl-L-cysteine at 225, S-geranylgeranyl-L-cysteine at 227
  GGC-RAB3C (rabX): with S-geranylgeranyl-L-cysteine at 225, S-geranylgeranyl-L-cysteine at 227
  Homologues of GGC-RAB3D = any of GGC-RAB3D (rab8A), GGC-RAB3D (rab8B), GGC-RAB3D (rabZ), GGC-RAB3D (rabX)
  GGC-RAB3D (rab8A): with S-geranylgeranyl-L-cysteine at 217, S-geranylgeranyl-L-cysteine at 219
  GGC-RAB3D (rab8B): with S-geranylgeranyl-L-cysteine at 217, S-geranylgeranyl-L-cysteine at 219
  GGC-RAB3D (rabZ): with S-geranylgeranyl-L-cysteine at 217, S-geranylgeranyl-L-cysteine at 219
  GGC-RAB3D (rabX): with S-geranylgeranyl-L-cysteine at 217, S-geranylgeranyl-L-cysteine at 219
  GGC-RAB4A (rab4): with S-geranylgeranyl-L-cysteine at 216, S-geranylgeranyl-L-cysteine at 218
  GGC-RAB4B (rab4): with S-geranylgeranyl-L-cysteine at 211, S-geranylgeranyl-L-cysteine at 213
  Homologues of GGC-RAB5B = any of GGC-RAB5B (DDB_G0276007), GGC-RAB5B (rab5B), GGC-RAB5B (rab5A)
  GGC-RAB5B (DDB_G0276007): with S-geranylgeranyl-L-cysteine at 212, S-geranylgeranyl-L-cysteine at 213
  GGC-RAB5B (rab5B): with S-geranylgeranyl-L-cysteine at 212, S-geranylgeranyl-L-cysteine at 213
  GGC-RAB5B (rab5A): with S-geranylgeranyl-L-cysteine at 212, S-geranylgeranyl-L-cysteine at 213
  GGC-RAB5C (rab5A): with S-geranylgeranyl-L-cysteine at 213, S-geranylgeranyl-L-cysteine at 214
  GGC-RAB6A (rab6): with S-geranylgeranyl-L-cysteine at 206, S-geranylgeranyl-L-cysteine at 208
  GGC-RAB6B (rab6): with S-geranylgeranyl-L-cysteine at 206, S-geranylgeranyl-L-cysteine at 208
  GGC-RAB7A (rab7A): with S-geranylgeranyl-L-cysteine at 205, S-geranylgeranyl-L-cysteine at 221
  Homologues of GGC-RAB7B = any of GGC-RAB7B (rab7A), GGC-RAB7B (rabK2), GGC-RAB7B (DDB_G0294571), GGC-RAB7B (rabK3), GGC-RAB7B (rabN2), GGC-RAB7B (rabK1), GGC-RAB7B (rabN1), GGC-RAB7B (rabL), GGC-RAB7B (rabM), GGC-RAB7B (rab7B), GGC-RAB7B (DDB_G0276227)
  GGC-RAB7B (rab7A): with S-geranylgeranyl-L-cysteine at 198, S-geranylgeranyl-L-cysteine at 199
  GGC-RAB7B (rabK2): with S-geranylgeranyl-L-cysteine at 198, S-geranylgeranyl-L-cysteine at 199
  GGC-RAB7B (DDB_G0294571): with S-geranylgeranyl-L-cysteine at 198, S-geranylgeranyl-L-cysteine at 199
  GGC-RAB7B (rabK3): with S-geranylgeranyl-L-cysteine at 198, S-geranylgeranyl-L-cysteine at 199
  GGC-RAB7B (rabN2): with S-geranylgeranyl-L-cysteine at 198, S-geranylgeranyl-L-cysteine at 199
  GGC-RAB7B (rabK1): with S-geranylgeranyl-L-cysteine at 198, S-geranylgeranyl-L-cysteine at 199
  GGC-RAB7B (rabN1): with S-geranylgeranyl-L-cysteine at 198, S-geranylgeranyl-L-cysteine at 199
  GGC-RAB7B (rabL): with S-geranylgeranyl-L-cysteine at 198, S-geranylgeranyl-L-cysteine at 199
  GGC-RAB7B (rabM): with S-geranylgeranyl-L-cysteine at 198, S-geranylgeranyl-L-cysteine at 199
  GGC-RAB7B (rab7B): with S-geranylgeranyl-L-cysteine at 198, S-geranylgeranyl-L-cysteine at 199
  GGC-RAB7B (DDB_G0276227): with S-geranylgeranyl-L-cysteine at 198, S-geranylgeranyl-L-cysteine at 199
  Homologues of GGC-RAB8B = any of GGC-RAB8A (rab8A), GGC-RAB8B (rab8B), GGC-RAB8B (rabZ), GGC-RAB8B (rabX)
  GGC-RAB8B (rab8B): with S-geranylgeranyl-L-cysteine at 204
  GGC-RAB8B (rabZ): with S-geranylgeranyl-L-cysteine at 204
  GGC-RAB8B (rabX): with S-geranylgeranyl-L-cysteine at 204
  Homologues of GGC-RAB9A = any of GGC-RAB9A (rab7A), GGC-RAB9A (rabK2), GGC-RAB9A (DDB_G0294571), GGC-RAB9A (rabK3), GGC-RAB9A (rabN2), GGC-RAB9A (rabK1), GGC-RAB9A (rabN1), GGC-RAB9A (rabL), GGC-RAB9A (rabM), GGC-RAB9A (rab7B), GGC-RAB9A (DDB_G0276227)
  GGC-RAB9A (rab7A): with S-geranylgeranyl-L-cysteine at 200, S-geranylgeranyl-L-cysteine at 201
  GGC-RAB9A (rabK2): with S-geranylgeranyl-L-cysteine at 200, S-geranylgeranyl-L-cysteine at 201
  GGC-RAB9A (DDB_G0294571): with S-geranylgeranyl-L-cysteine at 200, S-geranylgeranyl-L-cysteine at 201
  GGC-RAB9A (rabK3): with S-geranylgeranyl-L-cysteine at 200, S-geranylgeranyl-L-cysteine at 201
  GGC-RAB9A (rabN2): with S-geranylgeranyl-L-cysteine at 200, S-geranylgeranyl-L-cysteine at 201
  GGC-RAB9A (rabK1): with S-geranylgeranyl-L-cysteine at 200, S-geranylgeranyl-L-cysteine at 201
  GGC-RAB9A (rabN1): with S-geranylgeranyl-L-cysteine at 200, S-geranylgeranyl-L-cysteine at 201
  GGC-RAB9A (rabL): with S-geranylgeranyl-L-cysteine at 200, S-geranylgeranyl-L-cysteine at 201
  GGC-RAB9A (rabM): with S-geranylgeranyl-L-cysteine at 200, S-geranylgeranyl-L-cysteine at 201
  GGC-RAB9A (rab7B): with S-geranylgeranyl-L-cysteine at 200, S-geranylgeranyl-L-cysteine at 201
  GGC-RAB9A (DDB_G0276227): with S-geranylgeranyl-L-cysteine at 200, S-geranylgeranyl-L-cysteine at 201
  Homologues of GGC-RAB9B = any of GGC-RAB9B (rab7A), GGC-RAB9B (rabK2), GGC-RAB9B (DDB_G0294571), GGC-RAB9B (rabK3), GGC-RAB9B (rabN2), GGC-RAB9B (rabK1), GGC-RAB9B (rabN1), GGC-RAB9B (rabL), GGC-RAB9B (rabM), GGC-RAB9B (rab7B), GGC-RAB9B (DDB_G0276227)
  GGC-RAB9B (rab7A): with S-geranylgeranyl-L-cysteine at 200, S-geranylgeranyl-L-cysteine at 201
  GGC-RAB9B (rabK2): with S-geranylgeranyl-L-cysteine at 200, S-geranylgeranyl-L-cysteine at 201
  GGC-RAB9B (DDB_G0294571): with S-geranylgeranyl-L-cysteine at 200, S-geranylgeranyl-L-cysteine at 201
  GGC-RAB9B (rabK3): with S-geranylgeranyl-L-cysteine at 200, S-geranylgeranyl-L-cysteine at 201
  GGC-RAB9B (rabN2): with S-geranylgeranyl-L-cysteine at 200, S-geranylgeranyl-L-cysteine at 201
  GGC-RAB9B (rabK1): with S-geranylgeranyl-L-cysteine at 200, S-geranylgeranyl-L-cysteine at 201
  GGC-RAB9B (rabN1): with S-geranylgeranyl-L-cysteine at 200, S-geranylgeranyl-L-cysteine at 201
  GGC-RAB9B (rabL): with S-geranylgeranyl-L-cysteine at 200, S-geranylgeranyl-L-cysteine at 201
  GGC-RAB9B (rabM): with S-geranylgeranyl-L-cysteine at 200, S-geranylgeranyl-L-cysteine at 201
  GGC-RAB9B (rab7B): with S-geranylgeranyl-L-cysteine at 200, S-geranylgeranyl-L-cysteine at 201
  GGC-RAB9B (DDB_G0276227): with S-geranylgeranyl-L-cysteine at 200, S-geranylgeranyl-L-cysteine at 201
  Homologues of GGC-RAB12 = any of GGC-RAB12 (rab8A), GGC-RAB12 (rab8B), GGC-RAB12 (rabZ), GGC-RAB12 (rabX)
  GGC-RAB12 (rab8A): with S-geranylgeranyl-L-cysteine at 243, S-geranylgeranyl-L-cysteine at 244
  GGC-RAB12 (rab8B): with S-geranylgeranyl-L-cysteine at 243, S-geranylgeranyl-L-cysteine at 244
  GGC-RAB12 (rabZ): with S-geranylgeranyl-L-cysteine at 243, S-geranylgeranyl-L-cysteine at 244
  GGC-RAB12 (rabX): with S-geranylgeranyl-L-cysteine at 243, S-geranylgeranyl-L-cysteine at 244
  GGC-RAB14 (rab14): with S-geranylgeranyl-L-cysteine at 213, S-geranylgeranyl-L-cysteine at 215
  Homologues of GGC-RAB17 = any of GGC-RAB17 (DDB_G0276007), GGC-RAB17 (rab5B), GGC-RAB17 (rab5A)
  GGC-RAB17 (DDB_G0276007): with S-geranylgeranyl-L-cysteine at 209, S-geranylgeranyl-L-cysteine at 210
  GGC-RAB17 (rab5B): with S-geranylgeranyl-L-cysteine at 209, S-geranylgeranyl-L-cysteine at 210
  GGC-RAB17 (rab5A): with S-geranylgeranyl-L-cysteine at 209, S-geranylgeranyl-L-cysteine at 210
  GGC-RAB18 (rab18): with S-geranylgeranyl-L-cysteine at 203
  Homologues of GGC-RAB19 = any of GGC-RAB19 (rab1A), GGC-RAB19 (rab1B), GGC-RAB19 (rabA), GGC-RAB19 (rabC), GGC-RAB19 (rsmM), GGC-RAB19 (rabU), GGC-RAB19 (rab1D), GGC-RAB19 (rabS), GGC-RAB19 (rabY), GGC-RAB19 (rab1E), GGC-RAB19 (rabF1-1), GGC-RAB19 (rabW)
  GGC-RAB19 (rab1A): with S-geranylgeranyl-L-cysteine at 215, S-geranylgeranyl-L-cysteine at 217
  GGC-RAB19 (rab1B): with S-geranylgeranyl-L-cysteine at 215, S-geranylgeranyl-L-cysteine at 217
  GGC-RAB19 (rabA): with S-geranylgeranyl-L-cysteine at 215, S-geranylgeranyl-L-cysteine at 217
  GGC-RAB19 (rabC): with S-geranylgeranyl-L-cysteine at 215, S-geranylgeranyl-L-cysteine at 217
  GGC-RAB19 (rsmM): with S-geranylgeranyl-L-cysteine at 215, S-geranylgeranyl-L-cysteine at 217
  GGC-RAB19 (rabU): with S-geranylgeranyl-L-cysteine at 215, S-geranylgeranyl-L-cysteine at 217
  GGC-RAB19 (rab1D): with S-geranylgeranyl-L-cysteine at 215, S-geranylgeranyl-L-cysteine at 217
  GGC-RAB19 (rabS): with S-geranylgeranyl-L-cysteine at 215, S-geranylgeranyl-L-cysteine at 217
  GGC-RAB19 (rabY): with S-geranylgeranyl-L-cysteine at 215, S-geranylgeranyl-L-cysteine at 217
  GGC-RAB19 (rab1E): with S-geranylgeranyl-L-cysteine at 215, S-geranylgeranyl-L-cysteine at 217
  GGC-RAB19 (rabF1-1): with S-geranylgeranyl-L-cysteine at 215, S-geranylgeranyl-L-cysteine at 217
  GGC-RAB19 (rabW): with S-geranylgeranyl-L-cysteine at 215, S-geranylgeranyl-L-cysteine at 217
  Homologues of GGC-RAB20 = any of GGC-RAB20 (DDB_G0276007), GGC-RAB20 (rab5B), GGC-RAB20 (rab5A)
  GGC-RAB20 (DDB_G0276007): with S-geranylgeranyl-L-cysteine at 232, S-geranylgeranyl-L-cysteine at 233
  GGC-RAB20 (rab5B): with S-geranylgeranyl-L-cysteine at 232, S-geranylgeranyl-L-cysteine at 233
  GGC-RAB20 (rab5A): with S-geranylgeranyl-L-cysteine at 232, S-geranylgeranyl-L-cysteine at 233
  GGC-RAB21 (rab21): with S-geranylgeranyl-L-cysteine at 221, S-geranylgeranyl-L-cysteine at 222
  GGC-RAB22A (rabJ): with S-geranylgeranyl-L-cysteine at 193, S-geranylgeranyl-L-cysteine at 194
  GGC-RAB24 (rab24): with S-geranylgeranyl-L-cysteine at 200, S-geranylgeranyl-L-cysteine at 201
  GGC-RAB25 (rab11A): with S-geranylgeranyl-L-cysteine at 209, S-geranylgeranyl-L-cysteine at 210
  GGC-RAB26 (Rab1C): with S-geranylgeranyl-L-cysteine at 253, S-geranylgeranyl-L-cysteine at 254
  GGC-RAB27A (DDB_G0294577): with S-geranylgeranyl-L-cysteine at 219, S-geranylgeranyl-L-cysteine at 221
  GGC-RAB27B (DDB_G0294577): with S-geranylgeranyl-L-cysteine at 216, S-geranylgeranyl-L-cysteine at 218
  Homologues of GGC-RAB29 = any of GGC-RAB29 (rab32A), GGC-RAB29 (rab32C)
  GGC-RAB29 (rab32A): with S-geranylgeranyl-L-cysteine at 202, S-geranylgeranyl-L-cysteine at 203
  GGC-RAB29 (rab32C): with S-geranylgeranyl-L-cysteine at 202, S-geranylgeranyl-L-cysteine at 203
  Homologues of GGC-RAB31 = any of GGC-RAB31 (rabP), GGC-RAB22A (rabJ)
  GGC-RAB31 (rabP): with S-geranylgeranyl-L-cysteine at 193, S-geranylgeranyl-L-cysteine at 194
  GGC-RAB32 (rab32A): with S-geranylgeranyl-L-cysteine at 224, S-geranylgeranyl-L-cysteine at 225
  GGC-RAB33A (Rab1C): with S-geranylgeranyl-L-cysteine at 235, S-geranylgeranyl-L-cysteine at 237
  GGC-RAB33B (Rab1C): with S-geranylgeranyl-L-cysteine at 227, S-geranylgeranyl-L-cysteine at 229
  Homologues of GGC-RAB34 = any of GGC-RAB34 (DDB_G0294569), GGC-RAB34 (rabG1), GGC-RAB34 (rabG2), GGC-RAB34 (rabO), GGC-RAB34 (rabT2), GGC-RAB34 (rabT1), GGC-RAB34 (rabH), GGC-RAB34 (rabR), GGC-RAB34 (DDB_G0274301)
  GGC-RAB34 (DDB_G0294569): with S-geranylgeranyl-L-cysteine at 257, S-geranylgeranyl-L-cysteine at 258
  GGC-RAB34 (rabG1): with S-geranylgeranyl-L-cysteine at 257, S-geranylgeranyl-L-cysteine at 258
  GGC-RAB34 (rabG2): with S-geranylgeranyl-L-cysteine at 257, S-geranylgeranyl-L-cysteine at 258
  GGC-RAB34 (rabO): with S-geranylgeranyl-L-cysteine at 257, S-geranylgeranyl-L-cysteine at 258
  GGC-RAB34 (rabT2): with S-geranylgeranyl-L-cysteine at 257, S-geranylgeranyl-L-cysteine at 258
  GGC-RAB34 (rabT1): with S-geranylgeranyl-L-cysteine at 257, S-geranylgeranyl-L-cysteine at 258
  GGC-RAB34 (rabH): with S-geranylgeranyl-L-cysteine at 257, S-geranylgeranyl-L-cysteine at 258
  GGC-RAB34 (rabR): with S-geranylgeranyl-L-cysteine at 257, S-geranylgeranyl-L-cysteine at 258
  GGC-RAB34 (DDB_G0274301): with S-geranylgeranyl-L-cysteine at 257, S-geranylgeranyl-L-cysteine at 258
  GGC-RAB35 (rabG2): with S-geranylgeranyl-L-cysteine at 200, S-geranylgeranyl-L-cysteine at 201
  Homologues of GGC-RAB36 = any of GGC-RAB36 (DDB_G0294569), GGC-RAB36 (rabG1), GGC-RAB36 (rabG2), GGC-RAB36 (rabO), GGC-RAB36 (rabT2), GGC-RAB36 (rabT1), GGC-RAB36 (rabH), GGC-RAB36 (rabR), GGC-RAB36 (DDB_G0274301)
  GGC-RAB36 (DDB_G0294569): with S-geranylgeranyl-L-cysteine at 332, S-geranylgeranyl-L-cysteine at 333
  GGC-RAB36 (rabG1): with S-geranylgeranyl-L-cysteine at 332, S-geranylgeranyl-L-cysteine at 333
  GGC-RAB36 (rabG2): with S-geranylgeranyl-L-cysteine at 332, S-geranylgeranyl-L-cysteine at 333
  GGC-RAB36 (rabO): with S-geranylgeranyl-L-cysteine at 332, S-geranylgeranyl-L-cysteine at 333
  GGC-RAB36 (rabT2): with S-geranylgeranyl-L-cysteine at 332, S-geranylgeranyl-L-cysteine at 333
  GGC-RAB36 (rabT1): with S-geranylgeranyl-L-cysteine at 332, S-geranylgeranyl-L-cysteine at 333
  GGC-RAB36 (rabH): with S-geranylgeranyl-L-cysteine at 332, S-geranylgeranyl-L-cysteine at 333
  GGC-RAB36 (rabR): with S-geranylgeranyl-L-cysteine at 332, S-geranylgeranyl-L-cysteine at 333
  GGC-RAB36 (DDB_G0274301): with S-geranylgeranyl-L-cysteine at 332, S-geranylgeranyl-L-cysteine at 333
  GGC-RAB37 (Rab1C): with S-geranylgeranyl-L-cysteine at 219, S-geranylgeranyl-L-cysteine at 220
  GGC-RAB39A (DDB_G0294583): with S-geranylgeranyl-L-cysteine at 215, S-geranylgeranyl-L-cysteine at 217
  GGC-RAB39B (DDB_G0294583): with S-geranylgeranyl-L-cysteine at 211, S-geranylgeranyl-L-cysteine at 213
  Homologues of GGC-RAB40A = any of GGC-RAB40A (rab8A), GGC-RAB40A (rab8B), GGC-RAB40A (rabZ), GGC-RAB40A (rabX)
  GGC-RAB40A (rab8A): with S-geranylgeranyl-L-cysteine at 274
  GGC-RAB40A (rab8B): with S-geranylgeranyl-L-cysteine at 274
  GGC-RAB40A (rabZ): with S-geranylgeranyl-L-cysteine at 274
  GGC-RAB40A (rabX): with S-geranylgeranyl-L-cysteine at 274
  Homologues of GGC-RAB40B = any of GGC-RAB40B (rab8A), GGC-RAB40B (rab8B), GGC-RAB40B (rabZ), GGC-RAB40B (rabX)
  GGC-RAB40B (rab8A): with S-geranylgeranyl-L-cysteine at 275
  GGC-RAB40B (rab8B): with S-geranylgeranyl-L-cysteine at 275
  GGC-RAB40B (rabZ): with S-geranylgeranyl-L-cysteine at 275
  GGC-RAB40B (rabX): with S-geranylgeranyl-L-cysteine at 275
  Homologues of GGC-RAB40C = any of GGC-RAB40C (rab8A), GGC-RAB40C (rab8B), GGC-RAB40C (rabZ), GGC-RAB40C (rabX)
  GGC-RAB40C (rab8A): with S-geranylgeranyl-L-cysteine at 278
  GGC-RAB40C (rab8B): with S-geranylgeranyl-L-cysteine at 278
  GGC-RAB40C (rabZ): with S-geranylgeranyl-L-cysteine at 278
  GGC-RAB40C (rabX): with S-geranylgeranyl-L-cysteine at 278
  GGC-RAB41 (rab6): with S-geranylgeranyl-L-cysteine at 222
  Homologues of GGC-RAB43 = any of GGC-RAB43 (rab1A), GGC-RAB43 (rab1B), GGC-RAB43 (rabA), GGC-RAB43 (rabC), GGC-RAB43 (rsmM), GGC-RAB43 (rabU), GGC-RAB43 (rab1D), GGC-RAB43 (rabS), GGC-RAB43 (rabY), GGC-RAB43 (rab1E), GGC-RAB43 (rabF1-1), GGC-RAB43 (rabW)
  GGC-RAB43 (rab1A): with S-geranylgeranyl-L-cysteine at 210, S-geranylgeranyl-L-cysteine at 212
  GGC-RAB43 (rab1B): with S-geranylgeranyl-L-cysteine at 210, S-geranylgeranyl-L-cysteine at 212
  GGC-RAB43 (rabA): with S-geranylgeranyl-L-cysteine at 210, S-geranylgeranyl-L-cysteine at 212
  GGC-RAB43 (rabC): with S-geranylgeranyl-L-cysteine at 210, S-geranylgeranyl-L-cysteine at 212
  GGC-RAB43 (rsmM): with S-geranylgeranyl-L-cysteine at 210, S-geranylgeranyl-L-cysteine at 212
  GGC-RAB43 (rabU): with S-geranylgeranyl-L-cysteine at 210, S-geranylgeranyl-L-cysteine at 212
  GGC-RAB43 (rab1D): with S-geranylgeranyl-L-cysteine at 210, S-geranylgeranyl-L-cysteine at 212
  GGC-RAB43 (rabS): with S-geranylgeranyl-L-cysteine at 210, S-geranylgeranyl-L-cysteine at 212
  GGC-RAB43 (rabY): with S-geranylgeranyl-L-cysteine at 210, S-geranylgeranyl-L-cysteine at 212
  GGC-RAB43 (rab1E): with S-geranylgeranyl-L-cysteine at 210, S-geranylgeranyl-L-cysteine at 212
  GGC-RAB43 (rabF1-1): with S-geranylgeranyl-L-cysteine at 210, S-geranylgeranyl-L-cysteine at 212
  GGC-RAB43 (rabW): with S-geranylgeranyl-L-cysteine at 210, S-geranylgeranyl-L-cysteine at 212
  GGC-RAB44 (DDB_G0294577): with S-geranylgeranyl-L-cysteine at 1019, S-geranylgeranyl-L-cysteine at 1020
PMID: 17114793, 11389151, 19603039, 17411337, 8164745, 7957092, 8662963, 8631982, 25341920, 7991565, 24023390, 8349690, 18532927, 8836150, 8375503, 1648736

Members (61): DDB_G0272662, DDB_G0274301, DDB_G0276007, DDB_G0276227, DDB_G0280143, DDB_G0292024, DDB_G0294569, DDB_G0294571, DDB_G0294577, DDB_G0294583, Rab1C, rab11A, rab14, rab18, rab1A, rab1B, rab1D, rab1E, rab21, rab24, rab2A, rab2B, rab32A, rab32C, rab4, rab5A, rab5B, rab6, rab7A, rab7B, rab8A, rab8B, rabA, rabC, rabF1-1, rabG1, rabG2, rabH, rabJ, rabK1, rabK2, rabK3, rabL, rabM, rabN1, rabN2, rabO, rabP, rabQ, rabR, rabS, rabT1, rabT2, rabU, rabW, rabX, rabY, rabZ, rabggta, rabggtb, rsmM